One subsystem of EMBL GEMs Lactobacillus paracollinoides TMW 1 1994, a genome-scale metabolic model of Lactobacillus paracollinoides TMW 1 1994: 4 reactions and 5 genes.
The model file names no subsystems; reactions are grouped by the subsystem or pathway that their identifiers have in BiGG, VMH, KEGG or MetaCyc, so a group may be only a fragment of its pathway.

- ATP + L-Glutamate + Ammonium → ADP + L-Glutamine + H+ + Phosphate in the cytosol. Glutamine synthetase (EC 6.3.1.2), encoded by WP_065903383.1.
- 2-Oxoglutarate + L-Glutamine + H+ + NADPH → 2 L-Glutamate + NADP+ in the cytosol. Glutamate synthase (NADPH) (EC 1.4.1.13), encoded by WP_065901924.1 and WP_065928599.1.
- L-Glutamate + H+ → 4-Aminobutanoate + CO2 in the cytosol. Glutamate Decarboxylase (EC 4.1.1.15), encoded by WP_065903736.1.
- L-Glutamate + H2O + NADP+ ⇌ 2-Oxoglutarate + H+ + NADPH + Ammonium in the cytosol. Glutamate dehydrogenase (NADP) (EC 1.4.1.4), encoded by WP_056987046.1.

Subsystem: Glutamate metabolism